One subsystem of AGORA2 Acidaminococcus intestini RyC MR95, a genome-scale metabolic model of Acidaminococcus intestini RyC MR95, version 2.01: 5 reactions and 8 genes.

- L-Arogenate + NAD+ ⇌ CO2 + NADH + L-tyrosine in the cytosol. Arogenate dehydrogenase (NAD+) (EC 1.3.1.43), encoded by 568816.4.22_24.peg.
- S-Adenosyl-L-methionine + NADPH + L-tyrosine ⇌ 5-Deoxyadenosine + H+ + Iminoglycine + L-methionine + NADP+ + p-Cresol in the cytosol. 2-iminoacetate synthase, encoded by 568816.4.2035.peg.
- 2-Oxoglutarate + L-tyrosine ⇌ 3-(4-hydroxyphenyl)pyruvate + L-glutamate in the cytosol. Tyrosine Transaminase (EC 2.6.1.1, 2.6.1.5, 2.6.1.57, 2.6.1.9), encoded by 568816.4.1156_16_21.peg or 568816.4.1156_16_21.peg or 568816.4.1232_21.peg or 568816.4.403_16_21.peg or 568816.4.403_16_21.peg or 568816.4.405_21.peg or 568816.4.860_17_20.peg or 568816.4.860_17_20.peg.
- NAD+ + Prephenate → 3-(4-hydroxyphenyl)pyruvate + CO2 + NADH in the cytosol. prephenate dehydrogenase (EC 1.3.1.12), encoded by 568816.4.22_24.peg.
- NADP+ + Prephenate → 3-(4-hydroxyphenyl)pyruvate + CO2 + NADPH in the cytosol. PrephenateNADP+ oxidoreductase(decarboxylating) (EC 1.3.1.13), encoded by 568816.8.peg.24.

Subsystem: Tyrosine metabolism